Pathway: O-Antigen nucleotide sugar biosynthesis - Marinobacter nanhaiticus
KEGG pathway mnk00541
Organism: Marinobacter nanhaiticus (Prokaryotes > Bacteria > other Gammaproteobacteria > Marinobacter)
Projected from a reference pathway through KEGG orthologs, so not all of it need apply to this organism.
Only part of this genome's gene assignments is listed here.
Class: Metabolism > Glycan biosynthesis and metabolism

CMP-KDO biosynthesis, ribulose-5P => CMP-KDO (module M00063, complete in this genome)
1. D-Ribulose 5-phosphate <=> D-Arabinose 5-phosphate. D-Arabinose 5-phosphate <=> D-Ribulose 5-phosphate (R01530, EC 5.3.1.13). Catalysed by arabinose-5-phosphate isomerase: kdsD (RE428_17550).
2. D-Arabinose 5-phosphate => 3-Deoxy-D-manno-octulosonate 8-phosphate. 3-Deoxy-D-manno-octulosonate 8-phosphate + Orthophosphate <=> Phosphoenolpyruvate + D-Arabinose 5-phosphate + H2O (R03254, EC 2.5.1.55). Catalysed by 2-dehydro-3-deoxyphosphooctonate aldolase (KDO 8-P synthase): kdsA (RE428_28970).
3. 3-Deoxy-D-manno-octulosonate 8-phosphate => 3-Deoxy-D-manno-octulosonate. Reaction R03350.
4. 3-Deoxy-D-manno-octulosonate => CMP-3-deoxy-D-manno-octulosonate. CTP + 3-Deoxy-D-manno-octulosonate <=> Diphosphate + CMP-3-deoxy-D-manno-octulosonate (R03351, EC 2.7.7.38). Catalysed by 3-deoxy-manno-octulosonate cytidylyltransferase (CMP-KDO synthetase): kdsB (RE428_21460).

dTDP-L-Rha biosynthesis, Glc-1P => dTDP-L-Rha (module M00793, partly present)
1. D-Glucose 1-phosphate => dTDP-glucose. dTTP + D-Glucose 1-phosphate <=> Diphosphate + dTDP-glucose (R02328, EC 2.7.7.24). Catalysed by glucose-1-phosphate thymidylyltransferase: rfbA (RE428_17960).
2. dTDP-glucose => dTDP-4-oxo-6-deoxy-D-glucose. dTDP-glucose <=> dTDP-4-oxo-6-deoxy-D-glucose + H2O (R06513, EC 4.2.1.46). Catalysed by dTDP-glucose 4,6-dehydratase: rffG (RE428_17950).
3. dTDP-4-oxo-6-deoxy-D-glucose => dTDP-4-dehydro-beta-L-rhamnose. Reaction R06514.
4. dTDP-4-dehydro-beta-L-rhamnose => dTDP-L-rhamnose. dTDP-L-rhamnose + NADP+ <=> dTDP-4-dehydro-beta-L-rhamnose + NADPH + H+ (R02777, EC 1.1.1.133). Catalysed by dTDP-4-dehydrorhamnose reductase: rfbD (RE428_36240).

UDP-GalNAcA biosynthesis, UDP-GlcNAc => UDP-GalNAcA (module M01036, partly present)
1. UDP-N-acetyl-alpha-D-glucosamine => UDP-N-acetyl-2-amino-2-deoxy-D-glucuronate. UDP-N-acetyl-alpha-D-glucosamine + 2 NAD+ + H2O <=> UDP-N-acetyl-2-amino-2-deoxy-D-glucuronate + 2 NADH + 2 H+ (R00421, EC 1.1.1.136). Catalysed by UDP-N-acetyl-D-glucosamine/UDP-N-acetyl-D-galactosamine dehydrogenase: tviB (RE428_18080).
2. UDP-N-acetyl-2-amino-2-deoxy-D-glucuronate <=> UDP-N-acetyl-D-galactosaminuronic acid. Reaction R08706.
3. From the substrate of step 1: UDP-N-acetyl-alpha-D-glucosamine => UDP-N-acetyl-D-galactosamine. Reaction R00418.
4. UDP-N-acetyl-D-galactosamine => UDP-N-acetyl-D-galactosaminuronic acid. UDP-N-acetyl-D-galactosamine + 2 NAD+ + H2O <=> UDP-N-acetyl-D-galactosaminuronic acid + 2 NADH + 2 H+ (R06894, EC 1.1.1.-). Catalysed by UDP-N-acetyl-D-glucosamine/UDP-N-acetyl-D-galactosamine dehydrogenase: tviB.

Further reactions
* UDP-N-acetyl-alpha-D-glucosamine => UDP-2-acetamido-4-dehydro-2,6-dideoxyglucose. UDP-N-acetyl-alpha-D-glucosamine <=> UDP-2-acetamido-4-dehydro-2,6-dideoxyglucose + H2O (R10266, EC 4.2.1.135). Catalysed by UDP-N-acetylglucosamine 4,6-dehydratase: RE428_18060.
* D-glycero-beta-D-manno-Heptose 1,7-bisphosphate => D-glycero-beta-D-manno-Heptose 1-phosphate. D-glycero-beta-D-manno-Heptose 1,7-bisphosphate + H2O <=> D-glycero-beta-D-manno-Heptose 1-phosphate + Orthophosphate (R05647, EC 3.1.3.82). Catalysed by D-glycero-D-manno-heptose 1,7-bisphosphate phosphatase: gmhB (RE428_00070).
* D-glycero-alpha-D-manno-Heptose 1,7-bisphosphate => D-glycero-alpha-D-manno-Heptose 1-phosphate. D-glycero-alpha-D-manno-Heptose 1,7-bisphosphate + H2O <=> D-glycero-alpha-D-manno-Heptose 1-phosphate + Orthophosphate (R09771, EC 3.1.3.83). Catalysed by D-glycero-D-manno-heptose 1,7-bisphosphate phosphatase: gmhB.
* dTDP-4-amino-4,6-dideoxy-D-glucose => dTDP-4-acetamido-4,6-dideoxy-D-glucose. Acetyl-CoA + dTDP-4-amino-4,6-dideoxy-D-glucose <=> CoA + dTDP-4-acetamido-4,6-dideoxy-D-glucose (R10174, EC 2.3.1.209). Catalysed by dTDP-4-amino-4,6-dideoxy-D-glucose acyltransferase: vioB (RE428_17980).
* UDP-N-acetyl-alpha-D-glucosamine <=> UDP-N-acetyl-D-mannosamine (R00420, EC 5.1.3.14). Catalysed by UDP-N-acetylglucosamine 2-epimerase (non-hydrolysing): wecB (RE428_12730).
* D-Mannose 1-phosphate <=> GDP-mannose. GTP + D-Mannose 1-phosphate <=> Diphosphate + GDP-mannose (R00885, EC 2.7.7.13). Catalysed by mannose-1-phosphate guanylyltransferase / mannose-6-phosphate isomerase: RE428_18100.
* D-Glucose 1-phosphate <=> UDP-glucose. UTP + D-Glucose 1-phosphate <=> Diphosphate + UDP-glucose (R00289, EC 2.7.7.9). Catalysed by UTP--glucose-1-phosphate uridylyltransferase: galU (RE428_27340).
* N-Acetyl-alpha-D-glucosamine 1-phosphate => UDP-N-acetyl-alpha-D-glucosamine. UTP + N-Acetyl-alpha-D-glucosamine 1-phosphate <=> Diphosphate + UDP-N-acetyl-alpha-D-glucosamine (R00416, EC 2.7.7.23). Catalysed by bifunctional UDP-N-acetylglucosamine pyrophosphorylase / glucosamine-1-phosphate N-acetyltransferase: glmU (RE428_48210).

Modules complete in this genome
* CMP-KDO biosynthesis, ribulose-5P => CMP-KDO (M00063)
* UDP-QuiNAc biosynthesis, UDP-GlcNAc => UDP-QuiNAc (M01009)
